# Carbon fixation pathways in prokaryotes - Bilophila wadsworthia
KEGG pathway bws00720
Organism: Bilophila wadsworthia (Prokaryotes > Bacteria > Thermodesulfobacteriota > Bilophila)
Genes are placed on KEGG's reference pathway by orthology. The organism may not use every step.
Only part of this genome's gene assignments is listed here.
Class: Metabolism > Energy metabolism

Reactions
Succinate <=> Fumarate. Quinone + Succinate <=> Hydroquinone + Fumarate (R02164, EC 1.3.5.1). Catalysed by succinate dehydrogenase iron-sulfur subunit: WCP94_001518.
Pyruvate => Phosphoenolpyruvate. ATP + Pyruvate + Orthophosphate <=> AMP + Phosphoenolpyruvate + Diphosphate (R00206, EC 2.7.9.1). Catalysed by pyruvate, orthophosphate dikinase: WCP94_003011.
Succinate => Succinyl-CoA. ATP + Succinate + CoA <=> ADP + Orthophosphate + Succinyl-CoA (R00405, EC 6.2.1.5). Catalysed by succinyl-CoA synthetase beta subunit: WCP94_001939.
2-Oxoglutarate => Isocitrate. Isocitrate + NADP+ <=> 2-Oxoglutarate + CO2 + NADPH + H+ (R00267, EC 1.1.1.42). Catalysed by isocitrate dehydrogenase: WCP94_000927.
Acetyl phosphate <=> Acetate. ATP + Acetate <=> ADP + Acetyl phosphate (R00315, EC 2.7.2.1). Catalysed by acetate kinase: WCP94_003572.

Modules complete in this genome
Phosphate acetyltransferase-acetate kinase pathway, acetyl-CoA => acetate (M00579)
